7-cyano-7-deazaguanine biosynthesis in Salegentibacter holothuriorum

Class: Purine metabolism. Proteins placed by automatic annotation (unreviewed entries).

Member: 6-carboxytetrahydropterin synthase (EC 4.1.2.50). Genes: SAMN05660776_1486 (A0A1T5BTI0), SAMN05660776_2093 (A0A1T5CNJ4)
  7,8-dihydroneopterin 3'-triphosphate + H2O = 6-carboxy-5,6,7,8-tetrahydropterin + triphosphate + acetaldehyde + 2 H(+) [RHEA:27966]
Member: 7-carboxy-7-deazaguanine synthase (EC 4.3.99.3). Genes: queE (SAMN05660776_1936, A0A1T5CH92)
  6-carboxy-5,6,7,8-tetrahydropterin + H(+) = 7-carboxy-7-carbaguanine + NH4(+) [RHEA:27974]
